# Cell cycle organisation > mitosis and meiosis > meiotic recombination > meiotic crossover > RTR Holliday junction dissolution complex

Organism: Triticum aestivum
Source: MapMan bin assignment (PLAZA 5.0)

Cell cycle organisation > mitosis and meiosis > meiotic recombination > meiotic crossover > RTR Holliday junction dissolution complex > helicase component RecQ4A (3):
LOC123045493, LOC123053342, LOC123189243

Cell cycle organisation > mitosis and meiosis > meiotic recombination > meiotic crossover > RTR Holliday junction dissolution complex > topoisomerase component TOP3-alpha (2):
LOC123084825, LOC123093258

Cell cycle organisation > mitosis and meiosis > meiotic recombination > meiotic crossover > RTR Holliday junction dissolution complex > non-catalytic component RMI1 (3):
LOC123053153, LOC123189067, TraesCS2B03G0790300

Cell cycle organisation > mitosis and meiosis > meiotic recombination > meiotic crossover > RTR Holliday junction dissolution complex > non-catalytic accessory component RMI2 (6):
- TraesCS1B03G0123600
- LOC123090688 (uncharacterized LOC123090688)
- LOC123090687 (uncharacterized LOC123090687)
- LOC123087264 (uncharacterized LOC123087264)
- LOC123095705 (uncharacterized LOC123095705)
- LOC123087265 (uncharacterized LOC123087265)

Identifier: 13.3.5.5.3
Parent bin: Cell cycle organisation > mitosis and meiosis > meiotic recombination > meiotic crossover
Child terms with annotated genes: Cell cycle organisation > mitosis and meiosis > meiotic recombination > meiotic crossover > RTR Holliday junction dissolution complex > helicase component RecQ4A (3); Cell cycle organisation > mitosis and meiosis > meiotic recombination > meiotic crossover > RTR Holliday junction dissolution complex > topoisomerase component TOP3-alpha (2); Cell cycle organisation > mitosis and meiosis > meiotic recombination > meiotic crossover > RTR Holliday junction dissolution complex > non-catalytic component RMI1 (3); Cell cycle organisation > mitosis and meiosis > meiotic recombination > meiotic crossover > RTR Holliday junction dissolution complex > non-catalytic accessory component RMI2 (6)
